# Cytoskeleton organisation > microtubular network > microtubule dynamics > cortical microtubule organisation

Organism: Solanum lycopersicum
Source: MapMan bin assignment (MapMan store resource 539)

Cytoskeleton organisation > microtubular network > microtubule dynamics > cortical microtubule organisation > Exocyst complex recruiting factor (VETH) (2):
- LOC101261129 (filament-like plant protein)
- LOC101258634 (filament-like plant protein 3)

Cytoskeleton organisation > microtubular network > microtubule dynamics > cortical microtubule organisation > regulatory protein (CORD) (8):
LOC101252685, LOC101257082, LOC101256626, Solyc10g049800, LOC101262597, LOC101257349, LOC101265870, Solyc12g049500

Cytoskeleton organisation > microtubular network > microtubule dynamics > cortical microtubule organisation > regulatory protein (IPGA) (1):
- Solyc02g077090

Identifier: 20.1.5.5
Parent bin: Cytoskeleton organisation > microtubular network > microtubule dynamics
Child terms with annotated genes: Cytoskeleton organisation > microtubular network > microtubule dynamics > cortical microtubule organisation > Exocyst complex recruiting factor (VETH) (2); Cytoskeleton organisation > microtubular network > microtubule dynamics > cortical microtubule organisation > regulatory protein (CORD) (8); Cytoskeleton organisation > microtubular network > microtubule dynamics > cortical microtubule organisation > regulatory protein (IPGA) (1)
